3-methylthiopropanoate biosynthesis

Organism: Vitis vinifera
Source: GrapeCyc enzyme list, placed on PMN pathways by enzyme name (computationally predicted pathway/genome database)

Reactions in order:
1. 1,2-dihydroxy-5-(methylsulfanyl)pent-1-en-3-one + dioxygen => H+ + 3-(methylsulfanyl)propanoate + formate + carbon monoxide (EC 1.13.11.53; R146-RXN)
   enzyme: 1,2-dihydroxy-5-(methylthio)pent-1-en-3-one:oxygen oxidoreductase (formate- and CO-forming), encoded by Vitvi05g00560

Genes (1): Vitvi05g00560

Identifier: PWY-5389
Synonyms: methylthiopropionate biosynthesis
Pathway class: Sulfur-Containing Secondary Compound Biosynthesis
Evidence in the reference record: computational

Summary (from the reference record of this pathway):
General Background 3-Methylthiopropionate is produced by several routes: (i) catabolism of methionine [PMID 479166], (ii) demethylation of dimethylsulfoniopropionate in bacteria [PMID 8899985] or (iii) a shunt route of the methylthiopropionate biosynthesis. In the latter route, represented here, 1,2-dihydroxy-3-keto-5-methylthiopentene is oxidized to formate and 3-methylthioproprionate. The purpose of this shunt route, also known as the off-pathway reaction of methionine salvage, is yet unknown; it has been postulated that it might provide a mechanism for regulating methionine levels in vivo [PMID 11371200]. This Pathway in Plants: In plants, the production of 3-methylthiopropionate remains uncertain. Indeed, this compound is cytotoxic to plant cells and has been reported in leaves of cassava infected by Xanthomonas campestris as a blight-inducing toxin. and is produced by phytopathogens and by soil-organisms for which it is described as an antimicrobial substance that also affects the growth of plant seedlings [PMID 12715879]. Key Notes on the plant Enzymes: The enzyme responsible for the formation of 3-S-methylmercaptopropionate is acireductone dioxygenase. This enzyme has been found in a number of species and has been shown to be involved in the catalysis of two reactions: the Fe2+-dependent conversion of 1,2-dihydroxy-5-(methylthio)pent-1-en-3-one into 2-oxo-4-methylthiobutanoate (EC 1.13.11.53) and the Ni2+-dependent conversion of the same substrate into 3-S-methylmercaptopropionate (EC 1.13.11.54) [PMID 16989860]. This enzyme has been characterized for Klebsiella pneumoniae (see acireductone dioxygenase [Ni(II)-requiring]) and in rice. The latter was shown to catalyze mostly the Fe2+-acireductone dioxygenase step. Indeed, this enzyme appears to have a preference for Fe2+ rather than Ni2+ suggesting it might be involved mostly in the methionine salvage I (bacteria and plants) rather than the shunt pathway producing the cytotoxic compound 3-S-methylthiopropionate [PMID 16297065].
